Gut microbiome atlas model msp_1999: Steroid hormone biosynthesis
Organism: unclassified ML615J-28 Tenericutes (metagenomic species pangenome msp_1999)
7 reactions.
The model file names no subsystems; reactions are grouped by the subsystem or pathway that their identifiers have in BiGG, VMH, KEGG or MetaCyc, so a group may be only a fragment of its pathway.

1. Testosterone:NAD+ oxidoreductase, EC 1.1.1.51, 1.1.1.63, 1.1.1.239
   NADH + H+ + Androstenedione => NAD + Testosterone  (cytosol)

2. Estradiol-17beta:NAD+ 17-oxidoreductase, EC 1.1.1.51, 1.1.1.62
   NADH + H+ + Estrone => NAD + Estradiol  (cytosol)

3. Estradiol-17beta:NADP+ 17-oxidoreductase, EC 1.1.1.51, 1.1.1.62
   NADPH + H+ + Estrone => NADP + Estradiol  (cytosol)

4. Estriol:NAD+ 17-oxidoreductase, EC 1.1.1.62
   NADH + H+ + 16alpha-Hydroxyestrone => NAD + Estriol  (cytosol)

5. Estriol:NADP+ 17-oxidoreductase, EC 1.1.1.62
   NADP + Estriol <=> NADPH + H+ + 16alpha-Hydroxyestrone  (cytosol)

6. 11beta,17beta-dihydroxy-4-androsten-3-one:NAD+ 17-oxidoreductase, EC 1.1.1.62
   NADH + H+ + 4-Androsten-11beta-ol-3,17-dione => NAD + 11beta-Hydroxytestosterone  (cytosol)

7. 11beta,17beta-dihydroxy-4-androsten-3-one:NADP+ 17-oxidoreductase, EC 1.1.1.62
   NADP + 11beta-Hydroxytestosterone <=> NADPH + H+ + 4-Androsten-11beta-ol-3,17-dione  (cytosol)